Organism: Zea mays Ki11
Source: MaizeGDB_E2P2_Ki11 E2P2 pathway table (computationally predicted pathway/genome database)

Reactions in order:
1. prenyl diphosphate <=> 3-methylbut-3-en-1-yl diphosphate (EC 5.3.3.2)
   enzyme: isopentenyl-diphosphate Delta-isomerase, encoded by Zm00030ab193510, Zm00030ab288830, Zm00030ab325770, Zm00030ab351740
2. prenyl diphosphate + 3-methylbut-3-en-1-yl diphosphate => geranyl diphosphate + diphosphate (EC 2.5.1.1)
   enzyme: dimethylallyltranstransferase, encoded by Zm00030ab107610, Zm00030ab327720
3. geranyl diphosphate + 3-methylbut-3-en-1-yl diphosphate => (2E,6E)-farnesyl diphosphate + diphosphate (EC 2.5.1.10)
   enzyme: (2E,6E)-farnesyl diphosphate synthase, encoded by Zm00030ab107610, Zm00030ab155640, Zm00030ab327720, Zm00030ab344760, Zm00030ab363560
   follows step 1

Genes (9): Zm00030ab193510, Zm00030ab288830, Zm00030ab325770, Zm00030ab351740, Zm00030ab107610, Zm00030ab327720, Zm00030ab155640, Zm00030ab344760, Zm00030ab363560

The pathway described above is: trans, trans-farnesyl diphosphate biosynthesis

Identifier: PWY-5123
Synonyms: FPP biosynthesis
Pathway class: All-Trans-Farnesyl-PP-Biosynthesis
Linked pathways: prenyl diphosphate -> methylerythritol phosphate pathway I
Evidence in the reference record: experimental

Summary (from the reference record of this pathway):
General Information: Farnesyl pyrophosphate (FPP) is a crucial compound involved in the biosynthesis of a variety of terpenoids including sesquiterpenoids and sterols. Moreover, FPP is also used in posttranslational modifications of proteins (farnesylation) which is believed to act as a membrane attachment device. The biosynthesis of FPP is largely thought to occur in the cytosol where sesquiterpenoids and sterols are produced. This cytosolic FPP is synthesized from the condensation of DMAPP (dimethylallyl pyrophosphate) and two molecules of IPP (isopentenyl pyrophosphate) originating from the mevalonate pathway I [PMID 16179482, 11289612]. However, FPP is also found in other plant organelles (plastids and mitochondria [PMID 14630967, 16179482]) where IPP and DMAPP may also originate from the methylerythritol phosphate pathway I instead of the mevalonate pathway. The synthesis of FPP is the result of two head-to-tail condensation reactions: first GPP (geranyl pyrophosphate) is formed from the condensation of DMAPP and IPP; another IPP molecule is then added to form FPP.
